Organism: Rhodoferax ferrireducens T118. Proteins placed by automatic annotation (unreviewed entries).

Sub-pathway: L-serine from 3-phospho-D-glycerate
Step 1 of 3: phosphoglycerate dehydrogenase (EC 1.1.1.95); 2-oxoglutarate reductase (EC 1.1.1.399). Genes: Rfer_1867 (Q21XB0)
  (2R)-3-phosphoglycerate + NAD(+) = 3-phosphooxypyruvate + NADH + H(+) [RHEA:12641]
  (R)-2-hydroxyglutarate + NAD(+) = 2-oxoglutarate + NADH + H(+) [RHEA:49612]

Pathway: L-serine biosynthesis (amino-acid biosynthesis) in Rhodoferax ferrireducens T118.
